One subsystem of EMBL GEMs Fictibacillus gelatini DSM 15865, a genome-scale metabolic model of Fictibacillus gelatini DSM 15865: 7 reactions and 13 genes.
The model file names no subsystems; reactions are grouped by the subsystem or pathway that their identifiers have in BiGG, VMH, KEGG or MetaCyc, so a group may be only a fragment of its pathway.

1. Acetyl CoA C acyltransferase  decanoyl CoA, EC 2.3.1.16
   Acetyl-CoA + Decanoyl CoA <=> 3-Oxododecanoyl-CoA + CoA  (cytosol)
   Genes: WP_026677839.1

2. Acetyl CoA C acyltransferase  dodecanoyl CoA
   Acetyl-CoA + Dodecanoyl CoA n C120CoA <=> 3-Oxotetradecanoyl-CoA + CoA  (cytosol)
   Genes: WP_026677839.1

3. Acyl CoA dehydrogenase  2 methylbutnoyl CoA, EC 1.3.99.2
   O2 + 2 2-Methylbutanoyl-CoA => 2 H2O + 2 Trans-2-Methylbut-2-enoyl-CoA  (cytosol)
   Genes: WP_026676335.1 or WP_035350702.1 or WP_051291475.1

4. Acyl CoA dehydrogenase  decanoyl CoA, EC 1.1.1, 1.3.99.3
   NAD+ + Decanoyl CoA <=> Trans-Dec-2-enoyl-CoA + H+ + NADH  (cytosol)
   Genes: WP_026677241.1 or WP_026677242.1

5. Acyl CoA dehydrogenase  dodecanoyl CoA
   NAD+ + Dodecanoyl CoA n C120CoA <=> H+ + NADH + Trans Dodec 2 enoyl CoA  (cytosol)
   Genes: WP_026677241.1 or WP_026677242.1

6. 3 hydroxyacyl CoA dehydrogenase
   NAD+ + 3-Hydroxy-2-methylpropanoate => H+ + NADH + S Methylmalonate semialdehyde  (cytosol)
   Genes: WP_026677838.1

7. B-ketoacyl synthetase (n-C14:0), EC 2.3.1.41
   Acetyl-CoA + 17 H+ + 6 Malonyl-CoA + 12 NADPH => 6 CO2 + 7 CoA + 5 H2O + 12 NADP+ + Tetradecanoate (n-C14:0)  (cytosol)
   Genes: WP_026675905.1 and WP_026675906.1 and WP_026676111.1 and WP_026676862.1 and WP_026677330.1 and WP_026679342.1

Genes: WP_026677839.1, WP_026676335.1, WP_035350702.1, WP_051291475.1, WP_026677241.1, WP_026677242.1, WP_026677838.1, WP_026675905.1, WP_026675906.1, WP_026676111.1, WP_026676862.1, WP_026677330.1, WP_026679342.1

Subsystem: Lipids